Pentose phosphate pathway in Collinsella aerofaciens ERR2230147
Subsystem of AGORA2 Collinsella aerofaciens ERR2230147, a genome-scale metabolic model of Collinsella aerofaciens ERR2230147, version 2.01. It holds 12 reactions and 14 genes.

- ATP + 2-deoxy-D-ribose → 2-deoxy-D-ribose 5-phosphate(2-) + ADP + H+ in the cytosol. Deoxyribokinase (EC 2.7.1.15), encoded by ERR2230147.contigs.RAST.CDS.32. Rhea 30874; KEGG R02750; MetaNetX MNXR97781.
- 2-deoxy-D-ribose 5-phosphate(2-) ⇌ Acetaldehyde + Glyceraldehyde 3-phosphate in the cytosol. 2-Deoxy-D-ribose-5-phosphate acetaldehyde-lyase (EC 4.1.2.4), encoded by ERR2230147.contigs.RAST.CDS.1284. MetaNetX MNXR50871.
- 2-Dehydro-3-deoxy-D-gluconate 6-phosphate ⇌ Glyceraldehyde 3-phosphate + Pyruvate in the cytosol. 2-dehydro-3-deoxy-D-gluconate-6-phosphate (EC 4.1.2.14), encoded by ERR2230147.contigs.RAST.CDS.690 and ERR2230147.contigs.RAST.CDS.690. MetaNetX MNXR55318.
- Glyceraldehyde 3-phosphate + Sedoheptulose 7-phosphate ⇌ D-Erythrose 4-phosphate + D-Fructose 6-phosphate in the cytosol. Transaldolase (EC 2.2.1.2), encoded by ERR2230147.contigs.RAST.CDS.904 or ERR2230147.contigs.RAST.CDS.942. KEGG R01827; MetaNetX MNXR104715.
- Sedoheptulose 1,7-bisphosphate ⇌ Dihydroxyacetone phosphate + D-Erythrose 4-phosphate in the cytosol. Sedoheptulose 1,7-bisphosphate D-glyceraldehyde-3-phosphate-lyase (EC 4.1.2.13), encoded by ERR2230147.contigs.RAST.CDS.802. MetaNetX MNXR2186.
- D-Erythrose 4-phosphate + D-xylulose 5-phosphate(2-) ⇌ D-Fructose 6-phosphate + Glyceraldehyde 3-phosphate in the cytosol. Transketolase (EC 2.2.1.1), encoded by (ERR2230147.contigs.RAST.CDS.940 or ERR2230147.contigs.RAST.CDS.790) or (ERR2230147.contigs.RAST.CDS.791 or ERR2230147.contigs.RAST.CDS.941). KEGG R01830; MetaNetX MNXR104869.
- alpha-D-Ribose 5-phosphate + D-xylulose 5-phosphate(2-) ⇌ Glyceraldehyde 3-phosphate + Sedoheptulose 7-phosphate in the cytosol. Transketolase (EC 2.2.1.1), encoded by (ERR2230147.contigs.RAST.CDS.790 or ERR2230147.contigs.RAST.CDS.940) or (ERR2230147.contigs.RAST.CDS.791 or ERR2230147.contigs.RAST.CDS.941). MetaNetX MNXR104868.
- ATP + Sedoheptulose 7-phosphate → ADP + H+ + Sedoheptulose 1,7-bisphosphate in the cytosol. ATPSedoheptulose 7-phosphate 1-phosphotransferase (EC 2.7.1.11), encoded by ERR2230147.contigs.RAST.CDS.1135. MetaNetX MNXR4174.
- ATP + D-ribose → ADP + H+ + alpha-D-Ribose 5-phosphate in the cytosol. Ribokinase (EC 2.7.1.15), encoded by ERR2230147.contigs.RAST.CDS.32. MetaNetX MNXR103431.
- ATP + alpha-D-Ribose 5-phosphate ⇌ AMP + H+ + 5-Phospho-alpha-D-ribose 1-diphosphate in the cytosol. Phosphoribosylpyrophosphate Synthetase (EC 2.7.6.1), encoded by ERR2230147.contigs.RAST.CDS.460. MetaNetX MNXR103215.
- alpha-D-Ribose 5-phosphate ⇌ D-ribulose 5-phosphate(2-) in the cytosol. Ribose-5-Phosphate Isomerase (EC 5.3.1.6), encoded by ERR2230147.contigs.RAST.CDS.1008. MetaNetX MNXR104084.
- D-ribulose 5-phosphate(2-) ⇌ D-xylulose 5-phosphate(2-) in the cytosol. Ribulose 5-Phosphate 3-Epimerase (EC 5.1.3.1), encoded by ERR2230147.contigs.RAST.CDS.1805. KEGG R01529; MetaNetX MNXR104083.